# Nucleotide excision repair - Thermus aquaticus
KEGG pathway taq03420
Organism: Thermus aquaticus (Prokaryotes > Bacteria > Deinococcota > Thermus)
Genes are placed on KEGG's reference pathway by orthology. The organism may not use every step.
Class: Genetic Information Processing > Replication and repair

[Genes]
TO73_1064: transcription-repair coupling factor [K03723; EC 5.6.2.4]
TO73_1878: excinuclease ABC subunit [K03701]
TO73_2302: excinuclease ABC subunit [K03702]
TO73_1512: excinuclease ABC subunit [K03703]
